Pathway: Pyrimidine metabolism - Acinetobacter calcoaceticus
KEGG pathway acal00240
Organism: Acinetobacter calcoaceticus (Prokaryotes > Bacteria > other Gammaproteobacteria > Acinetobacter)
The steps and any description are KEGG's general ones. This genome's genes are matched to them by orthology.
Class: Metabolism > Nucleotide metabolism

[Pyrimidine deoxyribonucleotide biosynthesis, UDP => dTTP (module M00938, complete in this genome)]
1. UDP => dUDP. dUDP + Thioredoxin disulfide + H2O <=> Thioredoxin + UDP (R02018, EC 1.17.4.1). Catalysed by ribonucleoside-diphosphate reductase alpha chain: BUM88_03515; ribonucleoside-diphosphate reductase beta chain: BUM88_03505.
2. dUDP <=> dUTP. ATP + dUDP <=> ADP + dUTP (R02331, EC 2.7.4.6). Catalysed by nucleoside-diphosphate kinase: BUM88_02455.
3. dUTP => dUMP. dUTP + H2O <=> dUMP + Diphosphate (R02100, EC 3.6.1.23). Catalysed by dUTP diphosphatase: BUM88_04185.
4. dUMP => dTMP. dUMP + 5,10-Methylenetetrahydrofolate <=> Dihydrofolate + dTMP (R02101, EC 2.1.1.45). Catalysed by thymidylate synthase: BUM88_02255.
5. dTMP => dTDP. ATP + dTMP <=> ADP + dTDP (R02094, EC 2.7.4.9). Catalysed by dTMP kinase: BUM88_14805.
6. dTDP <=> dTTP. ATP + dTDP <=> ADP + dTTP (R02093, EC 2.7.4.6). Catalysed by nucleoside-diphosphate kinase: BUM88_02455.

[Pyrimidine ribonucleotide biosynthesis, UMP => UDP/UTP,CDP/CTP (module M00052, complete in this genome)]
1. UMP <=> UDP. ATP + UMP <=> ADP + UDP (R00158, EC 2.7.4.22). Catalysed by uridylate kinase: BUM88_11305.
2. UDP <=> UTP. ATP + UDP <=> ADP + UTP (R00156, EC 2.7.4.6). Catalysed by nucleoside-diphosphate kinase: BUM88_02455.
3. UTP => CTP. ATP + UTP + Ammonia <=> ADP + Orthophosphate + CTP (R00571, EC 6.3.4.2). Catalysed by CTP synthase: pyrG (BUM88_10885). Alternatively: ATP + UTP + L-Glutamine + H2O <=> ADP + Orthophosphate + CTP + L-Glutamate (R00573, EC 6.3.4.2). Catalysed by CTP synthase: pyrG.
4. CTP <=> CDP. ATP + CDP <=> ADP + CTP (R00570, EC 2.7.4.6). Catalysed by nucleoside-diphosphate kinase: BUM88_02455.

[Pyrimidine degradation, uracil => 3-hydroxypropanoate (module M00939, complete in this genome)]
1. Uracil => (Z)-3-Ureidoacrylate peracid. Uracil + Reduced FMN + Oxygen <=> (Z)-3-Ureidoacrylate peracid + FMN (R09936, EC 1.14.99.46). Catalysed by pyrimidine oxygenase: BUM88_16245; flavin reductase: BUM88_16260, BUM88_03400.
2. (Z)-3-Ureidoacrylate peracid => (Z)-3-Peroxyaminoacrylate. (Z)-3-Ureidoacrylate peracid + H2O <=> (Z)-3-Peroxyaminoacrylate + Carbamate (R09947, EC 3.5.1.110). Catalysed by ureidoacrylate peracid hydrolase: BUM88_16250.
3. (Z)-3-Peroxyaminoacrylate <=> Aminoacrylate (R09982). Catalysed by aminoacrylate peracid reductase: BUM88_16255.
4. Aminoacrylate => 3-Oxopropanoate. Aminoacrylate + H2O <=> 3-Oxopropanoate + Ammonia (R09983, EC 3.5.1.-). Catalysed by aminoacrylate hydrolase: BUM88_16235.
5. 3-Oxopropanoate => 3-Hydroxypropanoate. 3-Hydroxypropanoate + NADP+ <=> 3-Oxopropanoate + NADPH + H+ (R09289, EC 1.1.1.-). Catalysed by 3-hydroxypropanoate dehydrogenase: BUM88_16240; 3-hydroxy acid dehydrogenase / malonic semialdehyde reductase: BUM88_14730.

[Deoxyribonucleotide biosynthesis, ADP/GDP/CDP/UDP => dATP/dGTP/dCTP/dUTP (module M00053, complete in this genome)]
1. ADP => dADP. dADP + Thioredoxin disulfide + H2O <=> Thioredoxin + ADP (R02017, EC 1.17.4.1). Catalysed by ribonucleoside-diphosphate reductase alpha chain: BUM88_03515; ribonucleoside-diphosphate reductase beta chain: BUM88_03505.
2. dADP => dATP. ATP + dADP <=> ADP + dATP (R01137, EC 2.7.4.6). Catalysed by nucleoside-diphosphate kinase: BUM88_02455.
3. New starting compound: GDP => dGDP. dGDP + Thioredoxin disulfide + H2O <=> GDP + Thioredoxin (R02019, EC 1.17.4.1). Catalysed by ribonucleoside-diphosphate reductase alpha chain: BUM88_03515; ribonucleoside-diphosphate reductase beta chain: BUM88_03505.
4. dGDP => dGTP. ATP + dGDP <=> ADP + dGTP (R01857, EC 2.7.4.6). Catalysed by nucleoside-diphosphate kinase: BUM88_02455.
5. New starting compound: CDP => dCDP. dCDP + Thioredoxin disulfide + H2O <=> Thioredoxin + CDP (R02024, EC 1.17.4.1). Catalysed by ribonucleoside-diphosphate reductase alpha chain: BUM88_03515; ribonucleoside-diphosphate reductase beta chain: BUM88_03505.
6. dCDP <=> dCTP. ATP + dCDP <=> ADP + dCTP (R02326, EC 2.7.4.6). Catalysed by nucleoside-diphosphate kinase: BUM88_02455.
7. New starting compound: UDP => dUDP. Reaction R02018 (BUM88_03515, BUM88_03505), as in step 1 of module M00938.
8. dUDP <=> dUTP. Reaction R02331 (BUM88_02455), as in step 2 of module M00938.

[De novo pyrimidine biosynthesis, glutamine (+ PRPP) => UMP (module M00051, partly present)]
1. L-Glutamine => Carbamoyl phosphate. 2 ATP + L-Glutamine + HCO3- + H2O <=> 2 ADP + Orthophosphate + L-Glutamate + Carbamoyl phosphate (R00575, EC 6.3.5.5). Catalysed by carbamoyl-phosphate synthase large subunit: carB (BUM88_15485); carbamoyl-phosphate synthase small subunit: BUM88_15480.
2. Carbamoyl phosphate => N-Carbamoyl-L-aspartate. Carbamoyl phosphate + L-Aspartate <=> Orthophosphate + N-Carbamoyl-L-aspartate (R01397, EC 2.1.3.2). Catalysed by aspartate carbamoyltransferase catalytic subunit: BUM88_05670.
3. N-Carbamoyl-L-aspartate <=> (S)-Dihydroorotate. (S)-Dihydroorotate + H2O <=> N-Carbamoyl-L-aspartate (R01993, EC 3.5.2.3). Catalysed by dihydroorotase: BUM88_05675, BUM88_05160.
4. (S)-Dihydroorotate <=> Orotate. (S)-Dihydroorotate + Quinone <=> Orotate + Hydroquinone (R01868, EC 1.3.5.2). Catalysed by dihydroorotate dehydrogenase: BUM88_12915.
5. Orotate + 5-Phospho-alpha-D-ribose 1-diphosphate <=> Orotidine 5'-phosphate. Orotidine 5'-phosphate + Diphosphate <=> Orotate + 5-Phospho-alpha-D-ribose 1-diphosphate (R01870, EC 2.4.2.10). Catalysed by orotate phosphoribosyltransferase: BUM88_18885.
6. Orotidine 5'-phosphate => UMP. Orotidine 5'-phosphate <=> UMP + CO2 (R00965, EC 4.1.1.23). Catalysed by orotidine-5'-phosphate decarboxylase: BUM88_08685.

[Further reactions]
Uracil => UMP. UMP + Diphosphate <=> Uracil + 5-Phospho-alpha-D-ribose 1-diphosphate (R00966, EC 2.4.2.9). Catalysed by uracil phosphoribosyltransferase: BUM88_03610.
UMP => Uridine. UMP + H2O <=> Uridine + Orthophosphate (R00963, EC 3.1.3.5). Catalysed by 5'-nucleotidase: BUM88_09575; 5'/3'-nucleotidase: BUM88_14325, BUM88_13660.
Uridine <=> Uracil. Uridine + Orthophosphate <=> Uracil + alpha-D-Ribose 1-phosphate (R01876, EC 2.4.2.2). Catalysed by purine/pyrimidine-nucleoside phosphorylase: BUM88_01545.
dUMP => dUDP. ATP + dUMP <=> ADP + dUDP (R02098, EC 2.7.4.9). Catalysed by dTMP kinase: BUM88_14805.
dUMP => Deoxyuridine. dUMP + H2O <=> Deoxyuridine + Orthophosphate (R02102, EC 3.1.3.5). Catalysed by 5'-nucleotidase: BUM88_09575; 5'/3'-nucleotidase: BUM88_14325, BUM88_13660.
dTMP => Thymidine. dTMP + H2O <=> Thymidine + Orthophosphate (R01569, EC 3.1.3.5). Catalysed by 5'-nucleotidase: BUM88_09575; 5'/3'-nucleotidase: BUM88_14325, BUM88_13660.
Thymidine <=> Thymine + 2-Deoxy-D-ribose 1-phosphate. Thymidine + Orthophosphate <=> Thymine + 2-Deoxy-D-ribose 1-phosphate (R01570, EC 2.4.2.2). Catalysed by purine/pyrimidine-nucleoside phosphorylase: BUM88_01545.
dTTP => dTMP. dTTP + H2O <=> dTMP + Diphosphate (R11323, EC 3.6.1.9, 3.6.1.-). Catalysed by nucleoside triphosphate diphosphatase: BUM88_02850; nucleoside triphosphate pyrophosphatase: BUM88_16010.
Ureidoacrylate => Aminoacrylate + Carbamate. Ureidoacrylate + H2O <=> Aminoacrylate + Carbamate (R09980, EC 3.5.1.110). Catalysed by ureidoacrylate peracid hydrolase: BUM88_16250.
UTP => UMP. UTP + H2O <=> UMP + Diphosphate (R00662, EC 3.6.1.9, 3.6.1.-). Catalysed by nucleoside triphosphate diphosphatase: BUM88_02850; nucleoside triphosphate pyrophosphatase: BUM88_16010.
CTP => CMP. CTP + H2O <=> CMP + Diphosphate (R00515, EC 3.6.1.9, 3.6.1.-). Catalysed by nucleoside triphosphate diphosphatase: BUM88_02850; nucleoside triphosphate pyrophosphatase: BUM88_16010.
Cytosine <=> Cytidine. Cytidine + Orthophosphate <=> Cytosine + alpha-D-Ribose 1-phosphate (R02296, EC 2.4.2.2). Catalysed by purine/pyrimidine-nucleoside phosphorylase: BUM88_01545.
CMP => Cytidine. CMP + H2O <=> Cytidine + Orthophosphate (R00511, EC 3.1.3.5). Catalysed by 5'-nucleotidase: BUM88_09575; 5'/3'-nucleotidase: BUM88_14325, BUM88_13660.
CMP <=> CDP. ATP + CMP <=> ADP + CDP (R00512, EC 2.7.4.25). Catalysed by CMP/dCMP kinase: BUM88_08665.
dCMP => Deoxycytidine. dCMP + H2O <=> Deoxycytidine + Orthophosphate (R01664, EC 3.1.3.5). Catalysed by 5'-nucleotidase: BUM88_09575; 5'/3'-nucleotidase: BUM88_14325, BUM88_13660.
dCMP <=> dCDP. ATP + dCMP <=> ADP + dCDP (R01665, EC 2.7.4.25). Catalysed by CMP/dCMP kinase: BUM88_08665.
2'-Deoxy-5-hydroxymethylcytidine-5'-diphosphate => 2'-Deoxy-5-hydroxymethylcytidine-5'-triphosphate. 2'-Deoxy-5-hydroxymethylcytidine-5'-diphosphate + ATP <=> 2'-Deoxy-5-hydroxymethylcytidine-5'-triphosphate + ADP (R00139, EC 2.7.4.6). Catalysed by nucleoside-diphosphate kinase: BUM88_02455.
dCTP => dUTP. dCTP + H2O <=> dUTP + Ammonia (R02325, EC 3.5.4.13). Catalysed by dCTP deaminase: BUM88_03720.
3'-UMP => Uridine. 3'-UMP + H2O <=> Uridine + Orthophosphate (R01877, EC 3.1.3.6). Catalysed by 5'/3'-nucleotidase: BUM88_14325, BUM88_13660.
3'-CMP => Cytidine. 3'-CMP + H2O <=> Cytidine + Orthophosphate (R02370, EC 3.1.3.6). Catalysed by 5'/3'-nucleotidase: BUM88_14325, BUM88_13660.

[Compounds on the reference map, across all species]
UDP; DNA; RNA; CMP; CTP; L-Glutamine; UTP; Urea; beta-Alanine; UMP; Uracil; CDP; 5-Phospho-alpha-D-ribose 1-diphosphate; Carbamoyl phosphate; Thymine; Thymidine; 3-Oxopropanoate; dCMP; Orotate; Uridine; (S)-Dihydroorotate; dTDP; dTMP; dUMP; Cytosine; Malonate; 5,6-Dihydrouracil; N-Carbamoyl-L-aspartate; dCTP; dTTP; dUTP; Cytidine; Deoxyuridine; 2-Deoxy-D-ribose 1-phosphate; dCDP; Barbiturate; Deoxycytidine; 3',5'-Cyclic CMP; 3-Hydroxypropanoate; Orotidine 5'-phosphate; Pseudouridine 5'-phosphate; (R)-3-Amino-2-methylpropanoate; dUDP; 3'-UMP; Carbamate; Pseudouridine; Methylmalonate; 2',3'-Cyclic CMP; 2',3'-Cyclic UMP; 5-Methylcytosine; 3-Ureidopropionate; 5-Hydroxymethyldeoxycytidylate; 5-Methylbarbiturate; 3'-CMP; P1,P4-Bis(5'-uridyl) tetraphosphate; 2'-Deoxy-5-hydroxymethylcytidine-5'-diphosphate; 2'-Deoxy-5-hydroxymethylcytidine-5'-triphosphate; 3-Oxo-3-ureidopropanoate; (Z)-3-Ureidoacrylate peracid; (Z)-3-Peroxyaminoacrylate; Aminoacrylate; Ureidoacrylate; 3-Oxo-3-ureidoisobutyrate; (R)-5,6-Dihydrothymine; (R)-3-Ureidoisobutyrate; 3',5'-Cyclic UMP

[Modules complete in this genome]
Pyrimidine ribonucleotide biosynthesis, UMP => UDP/UTP,CDP/CTP (M00052)
Deoxyribonucleotide biosynthesis, ADP/GDP/CDP/UDP => dATP/dGTP/dCTP/dUTP (M00053)
Pyrimidine deoxyribonucleotide biosynthesis, UDP => dTTP (M00938)
Pyrimidine degradation, uracil => 3-hydroxypropanoate (M00939)

[Related pathways]
Pentose phosphate pathway; Arginine biosynthesis; Alanine, aspartate and glutamate metabolism; Valine, leucine and isoleucine degradation; beta-Alanine metabolism
